2-Oxocarboxylic acid metabolism in Lachancea fermentati
Subsystem of ecModel_batch_curated (Yeast-Species-GEMs, ec_Lachancea_fermentati_GEM), a genome-scale metabolic model of Lachancea fermentati. It holds 120 reactions and 31 genes.

reaction | equation | compartment | EC | gene rule | PMID
homocitrate synthase | 2-oxoglutarate + acetyl-CoA + H2O → CoA + H+ + homocitrate | nucleus | 2.3.3.14 | A0A1G4MIE8_LACFM or A0A1G4MIE8_LACFM | -
2-oxo-4-methyl-3-carboxypentanoate decarboxylation (No1) | (2S)-2-isopropyl-3-oxosuccinate [mitochondrion] + H+ [mitochondrion] + 2.2474e-07 prot_A0A1G4M691 [cytoplasm] → 4-methyl-2-oxopentanoate [mitochondrion] + CO2 [mitochondrion] | several | - | A0A1G4M691_LACFM | -
leucine transaminase (reversible) (No1) | 4-methyl-2-oxopentanoate [mitochondrion] + L-glutamate [mitochondrion] + 2.584e-07 prot_A0A1G4M691 [cytoplasm] → 2-oxoglutarate [mitochondrion] + L-leucine [mitochondrion] | several | - | A0A1G4M691_LACFM | -
L-alanine transaminase | 2-oxoglutarate + L-alanine → L-glutamate + pyruvate | mitochondrion | 2.6.1.2 | A0A1G4MK45_LACFM | -
acteylornithine transaminase | 2-acetamido-5-oxopentanoate + L-glutamate → 2-oxoglutarate + N(2)-acetyl-L-ornithine | mitochondrion | 2.6.1.11 | A0A1G4MIX7_LACFM | -
homocitrate synthase | 2-oxoglutarate + acetyl-CoA + H2O → CoA + H+ + homocitrate | mitochondrion | 2.3.3.14 | A0A1G4MIE8_LACFM or A0A1G4MIE8_LACFM | -
2-methylcitrate dehydratase (arm) | homocitrate → pmet_r_0027 | mitochondrion | - | A0A1G4MJS0_LACFM or A0A1G4MJQ2_LACFM | -
2-methylcitrate dehydratase (No1) | pmet_r_0027 [mitochondrion] + 0.00011111 prot_A0A1G4MJS0 [cytoplasm] → but-1-ene-1,2,4-tricarboxylic acid [mitochondrion] + H2O [mitochondrion] | several | - | A0A1G4MJS0_LACFM | -
homoacontinate hydratase (arm) | but-1-ene-1,2,4-tricarboxylic acid + H2O → pmet_r_0542 | mitochondrion | - | A0A1G4MJS0_LACFM or A0A1G4MJQ2_LACFM or A0A1G4MGT4_LACFM or A0A1G4MAY9_LACFM | -
homoacontinate hydratase (No1) | 0.00011111 prot_A0A1G4MJS0 [cytoplasm] + pmet_r_0542 [mitochondrion] → homoisocitrate [mitochondrion] | several | - | A0A1G4MJS0_LACFM | -
homoisocitrate dehydrogenase | homoisocitrate + NAD → 2-oxoadipic acid + CO2 + H+ + NADH | mitochondrion | 1.1.1.87 | A0A1G4MDE9_LACFM | -
homoacontinate hydratase (reversible) (arm) | homoisocitrate → pmet_r_0542_REV | mitochondrion | - | A0A1G4MJS0_LACFM or A0A1G4MJQ2_LACFM or A0A1G4MGT4_LACFM or A0A1G4MAY9_LACFM | -
homoacontinate hydratase (reversible) (No1) | 0.00011111 prot_A0A1G4MJS0 [cytoplasm] + pmet_r_0542_REV [mitochondrion] → but-1-ene-1,2,4-tricarboxylic acid [mitochondrion] + H2O [mitochondrion] | several | - | A0A1G4MJS0_LACFM | -
2-methylcitrate dehydratase (reversible) (arm) | but-1-ene-1,2,4-tricarboxylic acid + H2O → pmet_r_0027_REV | mitochondrion | - | A0A1G4MJS0_LACFM or A0A1G4MJQ2_LACFM | -
2-methylcitrate dehydratase (reversible) (No1) | 0.00011111 prot_A0A1G4MJS0 [cytoplasm] + pmet_r_0027_REV [mitochondrion] → homocitrate [mitochondrion] | several | - | A0A1G4MJS0_LACFM | -
2-methylcitrate dehydratase (reversible) (No2) | 0.00011111 prot_A0A1G4MJQ2 [cytoplasm] + pmet_r_0027_REV [mitochondrion] → homocitrate [mitochondrion] | several | - | A0A1G4MJQ2_LACFM | -
homoacontinate hydratase (reversible) (No2) | 1.382e-10 prot_A0A1G4MJQ2 [cytoplasm] + pmet_r_0542_REV [mitochondrion] → but-1-ene-1,2,4-tricarboxylic acid [mitochondrion] + H2O [mitochondrion] | several | - | A0A1G4MJQ2_LACFM | -
homoacontinate hydratase (reversible) (No3) | 1.382e-10 prot_A0A1G4MGT4 [cytoplasm] + pmet_r_0542_REV [mitochondrion] → but-1-ene-1,2,4-tricarboxylic acid [mitochondrion] + H2O [mitochondrion] | several | - | A0A1G4MGT4_LACFM | -
homoacontinate hydratase (reversible) (No4) | 1.382e-10 prot_A0A1G4MAY9 [cytoplasm] + pmet_r_0542_REV [mitochondrion] → but-1-ene-1,2,4-tricarboxylic acid [mitochondrion] + H2O [mitochondrion] | several | - | A0A1G4MAY9_LACFM | -
homoacontinate hydratase (No2) | 0.00011111 prot_A0A1G4MJQ2 [cytoplasm] + pmet_r_0542 [mitochondrion] → homoisocitrate [mitochondrion] | several | - | A0A1G4MJQ2_LACFM | -
homoacontinate hydratase (No3) | 0.00037037 prot_A0A1G4MGT4 [cytoplasm] + pmet_r_0542 [mitochondrion] → homoisocitrate [mitochondrion] | several | - | A0A1G4MGT4_LACFM | -
homoacontinate hydratase (No4) | 0.00037037 prot_A0A1G4MAY9 [cytoplasm] + pmet_r_0542 [mitochondrion] → homoisocitrate [mitochondrion] | several | - | A0A1G4MAY9_LACFM | -
2-methylcitrate dehydratase (No2) | pmet_r_0027 [mitochondrion] + 0.00011111 prot_A0A1G4MJQ2 [cytoplasm] → but-1-ene-1,2,4-tricarboxylic acid [mitochondrion] + H2O [mitochondrion] | several | - | A0A1G4MJQ2_LACFM | -
isoleucine transaminase (No1) | 2-oxoglutarate [mitochondrion] + L-isoleucine [mitochondrion] + 2.584e-07 prot_A0A1G4M691 [cytoplasm] → (S)-3-methyl-2-oxopentanoate [mitochondrion] + L-glutamate [mitochondrion] | several | - | A0A1G4M691_LACFM | -
isoleucine transaminase (reversible) (No1) | (S)-3-methyl-2-oxopentanoate [mitochondrion] + L-glutamate [mitochondrion] + 2.584e-07 prot_A0A1G4M691 [cytoplasm] → 2-oxoglutarate [mitochondrion] + L-isoleucine [mitochondrion] | several | - | A0A1G4M691_LACFM | -
L-erythro-4-hydroxyglutamate:2-oxoglutarate aminotransferase (No1) | 2-oxoglutarate [mitochondrion] + erythro-4-hydroxy-L-glutamic acid [mitochondrion] + 8.6266e-07 prot_A0A1G4MEY4 [cytoplasm] → 4-hydroxy-2-oxoglutarate [mitochondrion] + L-glutamate [mitochondrion] | several | - | A0A1G4MEY4_LACFM | -
L-alanine transaminase (reversible) | L-glutamate + pyruvate → 2-oxoglutarate + L-alanine | mitochondrion | 2.6.1.2 | A0A1G4MK45_LACFM | -
leucine transaminase (No1) | 2-oxoglutarate [mitochondrion] + L-leucine [mitochondrion] + 3.0933e-07 prot_A0A1G4M691 [cytoplasm] → 4-methyl-2-oxopentanoate [mitochondrion] + L-glutamate [mitochondrion] | several | - | A0A1G4M691_LACFM | -
aspartate transaminase (No1) | L-glutamate [mitochondrion] + oxaloacetate [mitochondrion] + 4.8393e-07 prot_A0A1G4MEY4 [cytoplasm] → 2-oxoglutarate [mitochondrion] + L-aspartate [mitochondrion] | several | - | A0A1G4MEY4_LACFM | -
valine transaminase, mitochondiral (No1) | 2-oxoglutarate [mitochondrion] + L-valine [mitochondrion] + 2.2474e-07 prot_A0A1G4M691 [cytoplasm] → 3-methyl-2-oxobutanoate [mitochondrion] + L-glutamate [mitochondrion] | several | - | A0A1G4M691_LACFM | -
2-isopropylmalate synthase | 3-methyl-2-oxobutanoate + acetyl-CoA + H2O → 2-isopropylmalate + CoA + H+ | mitochondrion | 2.3.3.13 | A0A1G4MEV8_LACFM | -
valine transaminase, mitochondiral (reversible) (No1) | 3-methyl-2-oxobutanoate [mitochondrion] + L-glutamate [mitochondrion] + 2.584e-07 prot_A0A1G4M691 [cytoplasm] → 2-oxoglutarate [mitochondrion] + L-valine [mitochondrion] | several | - | A0A1G4M691_LACFM | -
N-acteylglutamate synthase (arm) | acetyl-CoA + L-glutamate → pmet_r_0761 | mitochondrion | - | A0A1G4MKN6_LACFM or A0A1G4MJ36_LACFM | -
N-acteylglutamate synthase (No1) | pmet_r_0761 [mitochondrion] + 1.1273e-06 prot_A0A1G4MKN6 [cytoplasm] → CoA [mitochondrion] + H+ [mitochondrion] + N-acetyl-L-glutamate [mitochondrion] | several | - | A0A1G4MKN6_LACFM | -
acetylglutamate kinase | ATP + N-acetyl-L-glutamate → ADP + N-acetyl-L-gamma-glutamyl phosphate | mitochondrion | 1.2.1.38, 2.7.2.8 | A0A1G4M7R6_LACFM | -
N-acetyl-g-glutamyl-phosphate reductase | H+ + N-acetyl-L-gamma-glutamyl phosphate + NADPH → 2-acetamido-5-oxopentanoate + NADP(+) + phosphate | mitochondrion | 1.2.1.38, 2.7.2.8 | A0A1G4M7R6_LACFM | -
isocitrate dehydrogenase (arm) | isocitrate + NADP(+) → pmet_r_2131 | mitochondrion | - | A0A1G4MFD3_LACFM or A0A1G4MDN4_LACFM | -
isocitrate dehydrogenase (No1) | 4.7646e-06 prot_A0A1G4MFD3 [cytoplasm] + pmet_r_2131 [mitochondrion] → 2-oxoglutarate [mitochondrion] + CO2 [mitochondrion] + NADPH [mitochondrion] | several | - | A0A1G4MFD3_LACFM | -
isocitrate dehydrogenase (No2) | 4.7646e-06 prot_A0A1G4MDN4 [cytoplasm] + pmet_r_2131 [mitochondrion] → 2-oxoglutarate [mitochondrion] + CO2 [mitochondrion] + NADPH [mitochondrion] | several | - | A0A1G4MDN4_LACFM | -
N-acteylglutamate synthase (reversible) (arm) | CoA + H+ + N-acetyl-L-glutamate → pmet_r_0761_REV | mitochondrion | - | A0A1G4MKN6_LACFM or A0A1G4MJ36_LACFM | -
N-acteylglutamate synthase (reversible) (No1) | 1.1273e-06 prot_A0A1G4MKN6 [cytoplasm] + pmet_r_0761_REV [mitochondrion] → acetyl-CoA [mitochondrion] + L-glutamate [mitochondrion] | several | - | A0A1G4MKN6_LACFM | -
citrate synthase | acetyl-CoA + H2O + oxaloacetate → citrate + CoA + H+ | mitochondrion | 2.3.3.1 | A0A1G4MFA4_LACFM | -
citrate to cis-aconitate(3-) (arm) | citrate → pmet_r_0302 | mitochondrion | - | A0A1G4MGT4_LACFM or A0A1G4MAY9_LACFM | -
citrate to cis-aconitate(3-) (No1) | 1.382e-10 prot_A0A1G4MGT4 [cytoplasm] + pmet_r_0302 [mitochondrion] → cis-aconitate [mitochondrion] + H2O [mitochondrion] | several | - | A0A1G4MGT4_LACFM | -
cis-aconitate(3-) to isocitrate (arm) | cis-aconitate + H2O → pmet_r_0280 | mitochondrion | - | A0A1G4MGT4_LACFM or A0A1G4MAY9_LACFM | -
cis-aconitate(3-) to isocitrate (No1) | pmet_r_0280 [mitochondrion] + 1.382e-10 prot_A0A1G4MGT4 [cytoplasm] → isocitrate [mitochondrion] | several | - | A0A1G4MGT4_LACFM | -
isocitrate dehydrogenase (NAD+) | isocitrate + NAD → 2-oxoglutarate + CO2 + NADH | mitochondrion | 1.1.1.41 | A0A1G4MDK9_LACFM and A0A1G4MF16_LACFM | -
cis-aconitate(3-) to isocitrate (reversible) (arm) | isocitrate → pmet_r_0280_REV | mitochondrion | - | A0A1G4MGT4_LACFM or A0A1G4MAY9_LACFM | -
cis-aconitate(3-) to isocitrate (reversible) (No1) | 1.382e-10 prot_A0A1G4MGT4 [cytoplasm] + pmet_r_0280_REV [mitochondrion] → cis-aconitate [mitochondrion] + H2O [mitochondrion] | several | - | A0A1G4MGT4_LACFM | -
citrate to cis-aconitate(3-) (reversible) (arm) | cis-aconitate + H2O → pmet_r_0302_REV | mitochondrion | - | A0A1G4MGT4_LACFM or A0A1G4MAY9_LACFM | -
citrate to cis-aconitate(3-) (reversible) (No1) | 1.382e-10 prot_A0A1G4MGT4 [cytoplasm] + pmet_r_0302_REV [mitochondrion] → citrate [mitochondrion] | several | - | A0A1G4MGT4_LACFM | -
citrate to cis-aconitate(3-) (reversible) (No2) | 1.382e-10 prot_A0A1G4MAY9 [cytoplasm] + pmet_r_0302_REV [mitochondrion] → citrate [mitochondrion] | several | - | A0A1G4MAY9_LACFM | -
cis-aconitate(3-) to isocitrate (reversible) (No2) | 1.382e-10 prot_A0A1G4MAY9 [cytoplasm] + pmet_r_0280_REV [mitochondrion] → cis-aconitate [mitochondrion] + H2O [mitochondrion] | several | - | A0A1G4MAY9_LACFM | -
cis-aconitate(3-) to isocitrate (No2) | pmet_r_0280 [mitochondrion] + 1.382e-10 prot_A0A1G4MAY9 [cytoplasm] → isocitrate [mitochondrion] | several | - | A0A1G4MAY9_LACFM | -
citrate to cis-aconitate(3-) (No2) | 1.382e-10 prot_A0A1G4MAY9 [cytoplasm] + pmet_r_0302 [mitochondrion] → cis-aconitate [mitochondrion] + H2O [mitochondrion] | several | - | A0A1G4MAY9_LACFM | -
ornithine transacetylase (No1) | L-glutamate [mitochondrion] + N(2)-acetyl-L-ornithine [mitochondrion] + 1.1273e-06 prot_A0A1G4MJ36 [cytoplasm] → N-acetyl-L-glutamate [mitochondrion] + ornithine [mitochondrion] | several | - | A0A1G4MJ36_LACFM | -
N-acteylglutamate synthase (reversible) (No2) | 1.1273e-06 prot_A0A1G4MJ36 [cytoplasm] + pmet_r_0761_REV [mitochondrion] → acetyl-CoA [mitochondrion] + L-glutamate [mitochondrion] | several | - | A0A1G4MJ36_LACFM | -
N-acteylglutamate synthase (No2) | pmet_r_0761 [mitochondrion] + 1.1273e-06 prot_A0A1G4MJ36 [cytoplasm] → CoA [mitochondrion] + H+ [mitochondrion] + N-acetyl-L-glutamate [mitochondrion] | several | - | A0A1G4MJ36_LACFM | -
2-aceto-2-hydroxybutanoate synthase (arm) | 2-oxobutanoate + H+ + pyruvate → pmet_r_0016 | mitochondrion | - | (A0A1G4MF93_LACFM and A0A1G4MA37_LACFM) or A0A1G4MA37_LACFM | -
2-aceto-2-hydroxybutanoate synthase (No1) | pmet_r_0016 [mitochondrion] + 1.7253e-05 prot_A0A1G4MA37 [cytoplasm] + 1.7253e-05 prot_A0A1G4MF93 [cytoplasm] → (S)-2-acetyl-2-hydroxybutanoate [mitochondrion] + CO2 [mitochondrion] | several | - | A0A1G4MF93_LACFM and A0A1G4MA37_LACFM | -
ketol-acid reductoisomerase (2-aceto-2-hydroxybutanoate) (No1) | (S)-2-acetyl-2-hydroxybutanoate [mitochondrion] + H+ [mitochondrion] + NADPH [mitochondrion] + 0.00039683 prot_A0A1G4M849 [cytoplasm] → (2R,3R)-2,3-dihydroxy-3-methylpentanoate [mitochondrion] + NADP(+) [mitochondrion] | several | - | A0A1G4M849_LACFM | -
dihydroxy-acid dehydratase (2,3-dihydroxy-3-methylpentanoate) | (2R,3R)-2,3-dihydroxy-3-methylpentanoate → (S)-3-methyl-2-oxopentanoate + H2O | mitochondrion | 4.2.1.9 | A0A1G4M755_LACFM | -
2-aceto-2-hydroxybutanoate synthase (No2) | pmet_r_0016 [mitochondrion] + 1.7253e-05 prot_A0A1G4MA37 [cytoplasm] → (S)-2-acetyl-2-hydroxybutanoate [mitochondrion] + CO2 [mitochondrion] | several | - | A0A1G4MA37_LACFM | -
acetolactate synthase (arm) | H+ + 2 pyruvate → pmet_r_0097 | mitochondrion | - | (A0A1G4MF93_LACFM and A0A1G4MA37_LACFM) or A0A1G4MA37_LACFM | -
acetolactate synthase (No1) | 3.4507e-05 prot_A0A1G4MA37 [cytoplasm] + 3.4507e-05 prot_A0A1G4MF93 [cytoplasm] + pmet_r_0097 [mitochondrion] → 2-acetyllactic acid [mitochondrion] + CO2 [mitochondrion] | several | - | A0A1G4MF93_LACFM and A0A1G4MA37_LACFM | -
acetohydroxy acid isomeroreductase (No1) | 2-acetyllactic acid [mitochondrion] + H+ [mitochondrion] + NADPH [mitochondrion] + 0.00039683 prot_A0A1G4M849 [cytoplasm] → (R)-2,3-dihydroxy-3-methylbutanoate [mitochondrion] + NADP(+) [mitochondrion] | several | - | A0A1G4M849_LACFM | -
dihydroxy-acid dehydratase (2,3-dihydroxy-3-methylbutanoate) | (R)-2,3-dihydroxy-3-methylbutanoate → 3-methyl-2-oxobutanoate + H2O | mitochondrion | 4.2.1.9 | A0A1G4M755_LACFM | -
acetolactate synthase (No2) | 3.4507e-05 prot_A0A1G4MA37 [cytoplasm] + pmet_r_0097 [mitochondrion] → 2-acetyllactic acid [mitochondrion] + CO2 [mitochondrion] | several | - | A0A1G4MA37_LACFM | -
isocitrate dehydrogenase (NADP+), peroxisomal (arm) | isocitrate + NADP(+) → pmet_r_0661 | peroxisome | - | A0A1G4MFD3_LACFM or A0A1G4MDN4_LACFM | -
isocitrate dehydrogenase (NADP+), peroxisomal (No1) | 4.7646e-06 prot_A0A1G4MFD3 [cytoplasm] + pmet_r_0661 [peroxisome] → 2-oxoglutarate [peroxisome] + CO2 [peroxisome] + NADPH [peroxisome] | several | - | A0A1G4MFD3_LACFM | -
aspartate transaminase (No1) | 2-oxoglutarate [peroxisome] + L-aspartate [peroxisome] + 8.6266e-07 prot_A0A1G4MA93 [cytoplasm] → L-glutamate [peroxisome] + oxaloacetate [peroxisome] | several | - | A0A1G4MA93_LACFM | -
tyrosine transaminase (No1) | 3-(4-hydroxyphenyl)pyruvate [peroxisome] + L-glutamate [peroxisome] + 1.9841e-05 prot_A0A1G4MA93 [cytoplasm] → 2-oxoglutarate [peroxisome] + L-tyrosine [peroxisome] | several | - | A0A1G4MA93_LACFM | -
L-erythro-4-hydroxyglutamate:2-oxoglutarate aminotransferase (No1) | 2-oxoglutarate [peroxisome] + erythro-4-hydroxy-L-glutamic acid [peroxisome] + 8.6266e-07 prot_A0A1G4MA93 [cytoplasm] → 4-hydroxy-2-oxoglutarate [peroxisome] + L-glutamate [peroxisome] | several | - | A0A1G4MA93_LACFM | -
aspartate transaminase (reversible) (No1) | L-glutamate [peroxisome] + oxaloacetate [peroxisome] + 4.8393e-07 prot_A0A1G4MA93 [cytoplasm] → 2-oxoglutarate [peroxisome] + L-aspartate [peroxisome] | several | - | A0A1G4MA93_LACFM | -
citrate synthase, peroxisomal | acetyl-CoA + H2O + oxaloacetate → citrate + CoA + H+ | peroxisome | 2.3.3.16 | A0A1G4MFA4_LACFM | -
isocitrate dehydrogenase (NADP+), peroxisomal (No2) | 4.7646e-06 prot_A0A1G4MDN4 [cytoplasm] + pmet_r_0661 [peroxisome] → 2-oxoglutarate [peroxisome] + CO2 [peroxisome] + NADPH [peroxisome] | several | - | A0A1G4MDN4_LACFM | -
2-aminoadipate transaminase | 2-oxoadipic acid + L-glutamate → 2-oxoglutarate + L-2-aminoadipate | cytoplasm | 2.6.1.39, 2.6.1.57, 2.6.1.7 | A0A1G4MKC8_LACFM or A0A1G4MG74_LACFM or A0A1G4MF37_LACFM | -
phenylalanine transaminase | 2-oxoglutarate + L-phenylalanine → keto-phenylpyruvate + L-glutamate | cytoplasm | 2.6.1.39, 2.6.1.57 | A0A1G4MG74_LACFM | -
phenylalanine transaminase (reversible) | keto-phenylpyruvate + L-glutamate → 2-oxoglutarate + L-phenylalanine | cytoplasm | 2.6.1.39, 2.6.1.57 | A0A1G4MG74_LACFM | -
tryptophan transaminase | 2-oxoglutarate + L-tryptophan → indole-3-pyruvate + L-glutamate | cytoplasm | 2.6.1.39, 2.6.1.57 | A0A1G4MG74_LACFM | -
tyrosine transaminase | 3-(4-hydroxyphenyl)pyruvate + L-glutamate → 2-oxoglutarate + L-tyrosine | cytoplasm | 2.6.1.39, 2.6.1.57 | A0A1G4MG74_LACFM | -
2-aminoadipate transaminase (reversible) | 2-oxoglutarate + L-2-aminoadipate → 2-oxoadipic acid + L-glutamate | cytoplasm | 2.6.1.39, 2.6.1.57, 2.6.1.7 | A0A1G4MKC8_LACFM or A0A1G4MG74_LACFM or A0A1G4MF37_LACFM | -
aspartate transaminase (reversible) (arm) | L-glutamate + oxaloacetate → pmet_r_0216_REV | cytoplasm | - | A0A1G4MA93_LACFM or A0A1G4MEY4_LACFM | -
aspartate transaminase (reversible) (No1) | 4.8393e-07 prot_A0A1G4MA93 + pmet_r_0216_REV → 2-oxoglutarate + L-aspartate | cytoplasm | - | A0A1G4MA93_LACFM | -
tyrosine transaminase (reversible) | 2-oxoglutarate + L-tyrosine → 3-(4-hydroxyphenyl)pyruvate + L-glutamate | cytoplasm | 2.6.1.39, 2.6.1.57 | A0A1G4MG74_LACFM | -
isoleucine transaminase (reversible) (No1) | (S)-3-methyl-2-oxopentanoate + L-glutamate + 2.584e-07 prot_A0A1G4M691 → 2-oxoglutarate + L-isoleucine | cytoplasm | - | A0A1G4M691_LACFM | -
aspartate transaminase (arm) | 2-oxoglutarate + L-aspartate → pmet_r_0216 | cytoplasm | - | A0A1G4MA93_LACFM or A0A1G4MEY4_LACFM | -
aspartate transaminase (No1) | pmet_r_0216 + 8.6266e-07 prot_A0A1G4MA93 → L-glutamate + oxaloacetate | cytoplasm | - | A0A1G4MA93_LACFM | -
leucine transaminase (reversible) (No1) | 4-methyl-2-oxopentanoate + L-glutamate + 2.584e-07 prot_A0A1G4M691 → 2-oxoglutarate + L-leucine | cytoplasm | - | A0A1G4M691_LACFM | -
isoleucine transaminase (No1) | 2-oxoglutarate + L-isoleucine + 2.584e-07 prot_A0A1G4M691 → (S)-3-methyl-2-oxopentanoate + L-glutamate | cytoplasm | - | A0A1G4M691_LACFM | -
valine transaminase (reversible) (No1) | 3-methyl-2-oxobutanoate + L-glutamate + 2.584e-07 prot_A0A1G4M691 → 2-oxoglutarate + L-valine | cytoplasm | - | A0A1G4M691_LACFM | -
L-erythro-4-hydroxyglutamate:2-oxoglutarate aminotransferase (No1) | 2-oxoglutarate + erythro-4-hydroxy-L-glutamic acid + 8.6266e-07 prot_A0A1G4MA93 → 4-hydroxy-2-oxoglutarate + L-glutamate | cytoplasm | - | A0A1G4MA93_LACFM | -
leucine transaminase (No1) | 2-oxoglutarate + L-leucine + 3.0933e-07 prot_A0A1G4M691 → 4-methyl-2-oxopentanoate + L-glutamate | cytoplasm | - | A0A1G4M691_LACFM | -
valine transaminase (No1) | 2-oxoglutarate + L-valine + 2.2474e-07 prot_A0A1G4M691 → 3-methyl-2-oxobutanoate + L-glutamate | cytoplasm | - | A0A1G4M691_LACFM | -
2-isopropylmalate synthase | 3-methyl-2-oxobutanoate + acetyl-CoA + H2O → 2-isopropylmalate + CoA + H+ | cytoplasm | 2.3.3.13 | A0A1G4MEV8_LACFM | -
2-isopropylmalate hydratase (reversible) (No1) | 2-isopropylmalate + 2.9965e-05 prot_A0A1G4MB39 → 2-isopropylmaleic acid + H2O | cytoplasm | - | A0A1G4MB39_LACFM | -
2-isopropylmalate hydratase (No1) | 2-isopropylmaleic acid + H2O + 2.9965e-05 prot_A0A1G4MB39 → 2-isopropylmalate | cytoplasm | - | A0A1G4MB39_LACFM | -
3-isopropylmalate dehydratase (reversible) (No1) | 2-isopropylmaleic acid + H2O + 2.9965e-05 prot_A0A1G4MB39 → (2R,3S)-3-isopropylmalate | cytoplasm | - | A0A1G4MB39_LACFM | -
3-isopropylmalate dehydratase (No1) | (2R,3S)-3-isopropylmalate + 2.9965e-05 prot_A0A1G4MB39 → 2-isopropylmaleic acid + H2O | cytoplasm | - | A0A1G4MB39_LACFM | -
3-isopropylmalate dehydrogenase (No1) | (2R,3S)-3-isopropylmalate + NAD + 3.0694e-05 prot_A0A1G4MFQ2 → (2S)-2-isopropyl-3-oxosuccinate + H+ + NADH | cytoplasm | - | A0A1G4MFQ2_LACFM | -
2-oxo-4-methyl-3-carboxypentanoate decarboxylation (No1) | (2S)-2-isopropyl-3-oxosuccinate + H+ + 2.2474e-07 prot_A0A1G4M691 → 4-methyl-2-oxopentanoate + CO2 | cytoplasm | - | A0A1G4M691_LACFM | -
aspartate transaminase (No2) | pmet_r_0216 + 8.6266e-07 prot_A0A1G4MEY4 → L-glutamate + oxaloacetate | cytoplasm | - | A0A1G4MEY4_LACFM | -
aspartate kinase (No1) | ATP + L-aspartate + 1.2237e-06 prot_A0A1G4M847 → 4-phospho-L-aspartate + ADP | cytoplasm | - | A0A1G4M847_LACFM | -
aspartate-semialdehyde dehydrogenase | 4-phospho-L-aspartate + H+ + NADPH → L-aspartate 4-semialdehyde + NADP(+) + phosphate | cytoplasm | 1.2.1.11 | A0A1G4MJW9_LACFM | -
isocitrate dehydrogenase (NADP) (arm) | isocitrate + NADP(+) → pmet_r_0659 | cytoplasm | - | A0A1G4MFD3_LACFM or A0A1G4MDN4_LACFM | -
isocitrate dehydrogenase (NADP) (No1) | pmet_r_0659 + 4.7646e-06 prot_A0A1G4MFD3 → 2-oxoglutarate + CO2 + NADPH | cytoplasm | - | A0A1G4MFD3_LACFM | -
isocitrate dehydrogenase (NADP) (No2) | pmet_r_0659 + 4.7646e-06 prot_A0A1G4MDN4 → 2-oxoglutarate + CO2 + NADPH | cytoplasm | - | A0A1G4MDN4_LACFM | -
aspartate transaminase (reversible) (No2) | 4.8393e-07 prot_A0A1G4MEY4 + pmet_r_0216_REV → 2-oxoglutarate + L-aspartate | cytoplasm | - | A0A1G4MEY4_LACFM | -
citrate to cis-aconitate(3-), cytoplasmic (arm) | citrate → pmet_r_0303 | cytoplasm | - | A0A1G4MGT4_LACFM or A0A1G4MAY9_LACFM | -
citrate to cis-aconitate(3-), cytoplasmic (No1) | 1.382e-10 prot_A0A1G4MGT4 + pmet_r_0303 → cis-aconitate + H2O | cytoplasm | - | A0A1G4MGT4_LACFM | -
cis-aconitate(3-) to isocitrate (arm) | cis-aconitate + H2O → pmet_r_2305 | cytoplasm | - | A0A1G4MGT4_LACFM or A0A1G4MAY9_LACFM | -
cis-aconitate(3-) to isocitrate (No1) | 1.382e-10 prot_A0A1G4MGT4 + pmet_r_2305 → isocitrate | cytoplasm | - | A0A1G4MGT4_LACFM | -
cis-aconitate(3-) to isocitrate (reversible) (arm) | isocitrate → pmet_r_2305_REV | cytoplasm | - | A0A1G4MGT4_LACFM or A0A1G4MAY9_LACFM | -
cis-aconitate(3-) to isocitrate (reversible) (No1) | 1.382e-10 prot_A0A1G4MGT4 + pmet_r_2305_REV → cis-aconitate + H2O | cytoplasm | - | A0A1G4MGT4_LACFM | -
citrate to cis-aconitate(3-), cytoplasmic (reversible) (arm) | cis-aconitate + H2O → pmet_r_0303_REV | cytoplasm | - | A0A1G4MGT4_LACFM or A0A1G4MAY9_LACFM | -
citrate to cis-aconitate(3-), cytoplasmic (reversible) (No1) | 1.382e-10 prot_A0A1G4MGT4 + pmet_r_0303_REV → citrate | cytoplasm | - | A0A1G4MGT4_LACFM | -
citrate to cis-aconitate(3-), cytoplasmic (reversible) (No2) | 1.382e-10 prot_A0A1G4MAY9 + pmet_r_0303_REV → citrate | cytoplasm | - | A0A1G4MAY9_LACFM | -
cis-aconitate(3-) to isocitrate (reversible) (No2) | 1.382e-10 prot_A0A1G4MAY9 + pmet_r_2305_REV → cis-aconitate + H2O | cytoplasm | - | A0A1G4MAY9_LACFM | -
cis-aconitate(3-) to isocitrate (No2) | 1.382e-10 prot_A0A1G4MAY9 + pmet_r_2305 → isocitrate | cytoplasm | - | A0A1G4MAY9_LACFM | -
citrate to cis-aconitate(3-), cytoplasmic (No2) | 1.382e-10 prot_A0A1G4MAY9 + pmet_r_0303 → cis-aconitate + H2O | cytoplasm | - | A0A1G4MAY9_LACFM | -

Genes: A0A1G4MKC8_LACFM, A0A1G4MG74_LACFM, A0A1G4MF37_LACFM, A0A1G4MEV8_LACFM, A0A1G4M7R6_LACFM, A0A1G4MIX7_LACFM, A0A1G4MJW9_LACFM, A0A1G4MFA4_LACFM, A0A1G4M755_LACFM, A0A1G4MIE8_LACFM, A0A1G4MDE9_LACFM, A0A1G4MDK9_LACFM, A0A1G4MF16_LACFM, A0A1G4MK45_LACFM, A0A1G4MF93_LACFM, A0A1G4MA37_LACFM, A0A1G4MB39_LACFM, A0A1G4MJS0_LACFM, A0A1G4MJQ2_LACFM, A0A1G4M691_LACFM, A0A1G4MFQ2_LACFM, A0A1G4M849_LACFM, A0A1G4M847_LACFM, A0A1G4MA93_LACFM, A0A1G4MEY4_LACFM, A0A1G4MGT4_LACFM, A0A1G4MAY9_LACFM, A0A1G4MFD3_LACFM, A0A1G4MDN4_LACFM, A0A1G4MKN6_LACFM, A0A1G4MJ36_LACFM